Zeatin biosynthesis in Laccaria bicolor (strain S238N-H82 / ATCC MYA-4686)
Subsystem of Path2Models BMID000000141305, a genome-scale metabolic model of Laccaria bicolor (strain S238N-H82 / ATCC MYA-4686). It holds 1 reaction and 1 gene.
The model assigns no subsystems; reactions are grouped by the KEGG pathway of their KEGG reaction, so a group may be only a fragment of its pathway. Arrows are two-way because the pipeline did not curate directions.

- Dimethylallyl diphosphate + polynucleotide <=> diphosphate(3-) + tRNA containing 6-isopentenyladenosine in the intracellular. delta2-isopentenyl-diphosphate:tRNA isopentenyltransferase (EC 2.5.1.75, 2.5.1.8), encoded by LACBIDRAFT_232761.